# Protein translocation > endoplasmic reticulum

Organism: Cardamine hirsuta
Source: MapMan bin assignment (PLAZA 5.0)

Protein translocation > endoplasmic reticulum > co-translational insertion system (25):
- CARHR015840
- CARHR028630
- CARHR037790
- CARHR038890
- CARHR060270
- CARHR072260
- CARHR074540
- CARHR096800
- CARHR109370
- CARHR119270
- CARHR128340
- CARHR138820
- CARHR140320
- CARHR157370
- CARHR157930
- CARHR170940
- CARHR191540
- CARHR207610
- CARHR227760
- CARHR232320
- CARHR238470
- CARHR243530
- CARHR257830
- CARHR274120
- CARHR275760

Protein translocation > endoplasmic reticulum > GET post-translational insertion system (4):
- CARHR000450
- CARHR222820
- CARHR259410
- CARHR277070

Identifier: 23.3
Parent bin: Protein translocation
Child terms with annotated genes: Protein translocation > endoplasmic reticulum > co-translational insertion system (25); Protein translocation > endoplasmic reticulum > GET post-translational insertion system (4)
